Gut microbiome atlas model msp_1777: Pantothenate and CoA biosynthesis
Organism: unclassified Lachnospiraceae (metagenomic species pangenome msp_1777)
10 reactions.
The model file names no subsystems; reactions are grouped by the subsystem or pathway that their identifiers have in BiGG, VMH, KEGG or MetaCyc, so a group may be only a fragment of its pathway.

1. 2-Acetolactate pyruvate-lyase (carboxylating) (rxn00003), EC 2.2.1.6, 4.1.3.18
   2 Pyruvate + H+ → CO2 + ALCTT  (cytosol)

2. 2,3-Dihydroxy-3-methylbutanoate hydro-lyase (rxn00898), EC 4.2.1.9
   2,3-Dihydroxy-isovalerate → H2O + 3-Methyl-2-oxobutanoate  (cytosol)

3. ATP:pantothenate 4'-phosphotransferase (rxn02128), EC 2.7.1.33, 2.7.1.34
   ATP + Pantetheine → ADP + Phosphopantetheine  (cytosol)

4. ATP:pantetheine-4'-phosphate adenylyltransferase (rxn02175), EC 2.7.7.3
   ATP + Phosphopantetheine ⇌ PPi + Dephospho-CoA  (cytosol)

5. ATP:dephospho-CoA 3'-phosphotransferase (rxn00100), EC 2.7.1.24
   ATP + Dephospho-CoA → ADP + CoA  (cytosol)

6. ATP:pantothenate 4'-phosphotransferase (rxn03047), EC 2.7.1.33
   ATP + N-Pantothenoylcysteine ⇌ ADP + (R)-4'-Phosphopantothenoyl-L-cysteine  (cytosol)

7. N-[(R)-4'-Phosphopantothenoyl]-L-cysteine carboxy-lyase (rxn02341), EC 4.1.1.36
   H+ + (R)-4'-Phosphopantothenoyl-L-cysteine → CO2 + Phosphopantetheine  (cytosol)

8. CoA:apo-[acyl-carrier-protein] pantetheinephosphotransferase (rxn06023), EC 2.7.8.7
   CoA + apo-ACP → Adenosine 3-5-bisphosphate + ACP  (cytosol)

9. ATP:pantothenate 4'-phosphotransferase (rxn12510), EC 2.7.1.33
   ATP + PAN → ADP + 4-phosphopantothenate  (cytosol)

10. phosphopantothenate-cysteine ligase (rxn09177), EC 6.3.2.5
   CTP + L-Cysteine + 4-phosphopantothenate → PPi + CMP + (R)-4'-Phosphopantothenoyl-L-cysteine  (cytosol)